Pyruvate metabolism in Lactobacillus senioris DSM 24302 JCM 17472
Subsystem of EMBL GEMs Lactobacillus senioris DSM 24302 JCM 17472, a genome-scale metabolic model of Lactobacillus senioris DSM 24302 JCM 17472. It holds 8 reactions and 6 genes.
The model file names no subsystems; reactions are grouped by the subsystem or pathway that their identifiers have in BiGG, VMH, KEGG or MetaCyc, so a group may be only a fragment of its pathway.

1. Acetate kinase (ACKr), EC 2.7.2.15
   Acetate + ATP ⇌ Acetyl phosphate + ADP  (cytosol)
   Genes: WP_056978251.1

2. Phosphotransacetylase (PTAr), EC 2.3.1.8
   Acetyl-CoA + Phosphate ⇌ Acetyl phosphate + Coenzyme A  (cytosol)
   Genes: WP_056978111.1

3. Aldose reductase (acetol) (ALR3)
   Acetol + H+ + Nicotinamide adenine dinucleotide phosphate - reduced → (S)-Propane-1,2-diol + Nicotinamide adenine dinucleotide phosphate  (cytosol)

4. D-lactate dehydrogenase (LDH_D), EC 1.1.1.28
   D-Lactate + Nicotinamide adenine dinucleotide ⇌ H+ + Nicotinamide adenine dinucleotide - reduced + Pyruvate  (cytosol)
   Genes: WP_056978263.1

5. Pyruvate Oxidase (2) (POX2)
   H+ + H2O + 1.5 O2 + Phosphate + Pyruvate → Acetyl phosphate + CO2 + 2 Hydrogen peroxide  (cytosol)
   Genes: WP_056978127.1

6. Acetaldehyde dehydrogenase (acetylating) (ACALD), EC 1.2.1.10
   Acetaldehyde + Coenzyme A + Nicotinamide adenine dinucleotide ⇌ Acetyl-CoA + H+ + Nicotinamide adenine dinucleotide - reduced  (cytosol)
   Genes: WP_056978844.1

7. Alcohol dehydrogenase  reverse rxn  acetaldehyde   ethanol (ALCD2ir), EC 1.1.1.71
   Acetaldehyde + H+ + Nicotinamide adenine dinucleotide - reduced → Ethanol + Nicotinamide adenine dinucleotide  (cytosol)
   Genes: WP_054669878.1

8. Alcohol dehydrogenase (ethanol) (ALCD2x), EC 1.1.1.71
   Ethanol + Nicotinamide adenine dinucleotide ⇌ Acetaldehyde + H+ + Nicotinamide adenine dinucleotide - reduced  (cytosol)
   Genes: WP_054669878.1